Alkane degradation in Pseudomonas leptonychotis

Class: Hydrocarbon metabolism. Proteins placed by automatic annotation (unreviewed entries).

Other members. Genes: D8779_06560 (A0A4T2A186), D8779_06555 (A0A4T2A5I8)
